A KEGG organism pathway
Organism: Lepeophtheirus salmonis (salmon louse) (Eukaryotes > Animals > other Arthropods > Crustaceans)
Derived from the reference map by orthology, which does not show that the pathway is active here.

Interactions and regulation (reference wiring, genes placed by orthology):
- Key: -> activation, -| inhibition, => induced expression, =| repressed expression, --- binding, -+- dissociation, ..> indirect effect, -/- lost interaction, ... state change.
- 121116020 [CASP3]/121116612 [CASP3] -> 121117966 [XKR4_6_7]
- 121116020 [CASP3]/121116612 [CASP3] -| ATP8A/121120188 [ATP11]
- 121117966 [XKR4_6_7] ... Phosphatidylserine
- Phosphatidylserine --- 121118510 [MFGE8]
- 121118510 [MFGE8] --- 121118054 [ITGAV]
- 121118054 [ITGAV] --- 121121056 [ITGB5]
- 121121056 [ITGB5] --- Fak
- ATP8A/121120188 [ATP11] --- CDC50
- ATP8A/121120188 [ATP11] ... Phosphatidylserine
- 121128417 [ANO4]/121117405 [ANO5] ... Phosphatidylserine
- Calr --- LRP1
- LRP1 --- 121119236 [GULP1]
- 121119236 [GULP1] -> Mtl/121122195 [RAC1]
- Mtl/121122195 [RAC1] -> 121119214 [ABCA1]
- 121119790 [MEGF10_11] --- 121119236 [GULP1]
- 121126210 [JAK2] phosphorylates rl/121122870 [ERK]
- rl/121122870 [ERK] -> slbo
- 121115813 [MAP2K1] phosphorylates rl/121122870 [ERK]
- rl/121122870 [ERK] => SERCA (indirect effect)
- SERCA -| CaMKII (indirect effect)
- CaMKII phosphorylates 121119022 [P38]
- 121119022 [P38] phosphorylates MAPk-Ak2
- Crk -> mbc (binding/association)
- mbc -> Mtl/121122195 [RAC1]
- Ced-12 --- mbc
- Rab5 --- Vps8 group (Vps8, Vps11, Vps16A, dor, car, 121127470 [VPS3])
- Vps11 group (Vps11, Vps16A, dor, car, lt, 121132657 [VPS39]) --- Rab7

Genes:
- 121116020: caspase-1-like [K02187; EC 3.4.22.56]
- 121116612: caspase-1-like [K02187; EC 3.4.22.56]
- 121116019: caspase drICE-like [K04397; EC 3.4.22.60]
- 121121326: caspase-1 [K04397; EC 3.4.22.60]
- 121118271: sphingosine kinase 1 [K04718; EC 2.7.1.91]
- 121114758: 85/88 kDa calcium-independent phospholipase A2 [K16343; EC 3.1.1.4]
- 121119214: phospholipid-transporting ATPase ABCA1 isoform X2 [K05641]
- 121117760: LOW QUALITY PROTEIN: ADAM 17-like protease [K06059; EC 3.4.24.86]
- Tace (121118487): ADAM 17-like protease [K06059; EC 3.4.24.86]
- 121113583: disintegrin and metalloproteinase domain-containing protein 10-like [K06704; EC 3.4.24.81]
- 121122187: disintegrin and metalloproteinase domain-containing protein 10 homolog [K06704; EC 3.4.24.81]
- kuz (121131774): disintegrin and metalloproteinase domain-containing protein 10 isoform X1 [K06704; EC 3.4.24.81]
- 121131882: uncharacterized protein [K06704; EC 3.4.24.81]
- 121125942: aryl hydrocarbon receptor nuclear translocator homolog [K09097]
- 121126210: tyrosine-protein kinase JAK2 [K04447; EC 2.7.10.2]
- 121122870: mitogen-activated protein kinase 1 isoform X2 [K04371; EC 2.7.11.24]
- rl (121127522): mitogen-activated protein kinase 1 [K04371; EC 2.7.11.24]
- slbo (121115274): LOW QUALITY PROTEIN: uncharacterized protein slbo [K10048]
- 121118510: lactadherin [K17253]
- 121115813: dual specificity mitogen-activated protein kinase kinase 1 [K04368; EC 2.7.12.2]
- SERCA (121127752): calcium-transporting ATPase sarcoplasmic/endoplasmic reticulum type isoform X1 [K05853; EC 7.2.2.10]
- CaMKII (121126869): calcium/calmodulin-dependent protein kinase type II alpha chain isoform X1 [K04515; EC 2.7.11.17]
- 121119022: LOW QUALITY PROTEIN: mitogen-activated protein kinase 14 [K04441; EC 2.7.11.24]
- MAPk-Ak2 (121127374): MAP kinase-activated protein kinase 2 isoform X1 [K04443; EC 2.7.11.1]
- 121128417: anoctamin-5 isoform X2 [K19499]
- 121117405: anoctamin-4 [K19480]
- 121117966: XK-related protein 6 [K26811]
- ATP8A (121115303): phospholipid-transporting ATPase IB isoform X2 [K14802; EC 7.6.2.1]
- 121120188: phospholipid-transporting ATPase IF [K26934; EC 7.6.2.1]
- CDC50 (121122816): cell cycle control protein 50A [K26935]
- 121118054: integrin alpha-4 isoform X1 [K06487]
- 121121056: integrin beta-2 [K06588]
- Fak (121117112): focal adhesion kinase 1 isoform X2 [K05725; EC 2.7.10.2]
- Crk (121128555): adapter molecule Crk isoform X1 [K04438]
- Ced-12 (121122700): engulfment and cell motility protein 1 [K12366]
- mbc (121125936): dedicator of cytokinesis protein 1 [K13708]
- Mtl (121115807): ras-related C3 botulinum toxin substrate 1 [K04392]
- 121122195: ras-related C3 botulinum toxin substrate 1 [K04392]
- 121113833: zinc metalloproteinase/disintegrin [K06834; EC 3.4.24.-]
- 121116200: snake venom metalloproteinase H2 [K06834; EC 3.4.24.-]
- 121122561: zinc metalloproteinase/disintegrin [K06834; EC 3.4.24.-]
- Calr (121119382): calreticulin [K08057]
- LRP1 (121124414): prolow-density lipoprotein receptor-related protein 1 [K04550]
- 121119790: uncharacterized protein isoform X1 [K24068]
- 121119236: uncharacterized protein [K23285]
- Rab5 (121116746): ras-related protein Rab-5B [K07888]
- 121127470: transforming growth factor-beta receptor-associated protein 1 isoform X1 [K20177]
- Vps8 (121127508): vacuolar protein sorting-associated protein 8 homolog [K20178]
- Vps11 (121124072): vacuolar protein sorting-associated protein 11 homolog [K20179]
- Vps16A (121127721): vacuolar protein sorting-associated protein 16 homolog isoform X1 [K20180]
- dor (121118051): vacuolar protein sorting-associated protein 18 homolog [K20181]
- car (121122286): vacuolar protein sorting-associated protein 33A [K20182]
- Rab14 (121122565): ras-related protein Rab-14 isoform X1 [K07881]
- 121132657: vam6/Vps39-like protein [K20183]
- lt (121119252): vacuolar protein sorting-associated protein 41 homolog [K20184]
- Rab7 (121117174): ras-related protein Rab-7a [K07897; EC 3.6.5.2]
- 121129224: arginase, hepatic [K01476; EC 3.5.3.1]
- RFeSP (121117806): cytochrome b-c1 complex subunit Rieske, mitochondrial [K00411; EC 7.1.1.8]
- 121128534: homeobox protein extradenticle isoform X1 [K09355]
- 121130403: homeobox protein extradenticle [K09355]
- 121117344: lysosomal acid lipase/cholesteryl ester hydrolase [K01052; EC 3.1.1.13]
- 121119334: lysosomal phospholipase A and acyltransferase [K06129; EC 3.1.1.5]
- 121117769: glucose transporter type 1 [K07299]
- Glut1 (121131979): solute carrier family 2, facilitated glucose transporter member 1 isoform X1 [K07299]
- 121114975: tyrosine-protein phosphatase non-receptor type 11 [K07293; EC 3.1.3.48]

This pathway is Efferocytosis - Lepeophtheirus salmonis (salmon louse).
KEGG pathway lsm04148
Class: Cellular Processes > Transport and catabolism
